Glycolysis/gluconeogenesis in Enterobacter cloacae GGT036
Subsystem of AGORA2 Enterobacter cloacae GGT036, a genome-scale metabolic model of Enterobacter cloacae GGT036, version 2.01. It holds 36 reactions and 43 genes.

1. 6-phospho-beta-glucosidase, EC 3.2.1.86
   H2O + Salicin 6-phosphate -> 2-(Hydroxymethyl)phenol + D-Glucose 6-phosphate  (cytosol)
   Genes: Enterobacter_cloacae_GGT036__.RAST.CDS.1383 or Enterobacter_cloacae_GGT036__.RAST.CDS.3336 or Enterobacter_cloacae_GGT036__.RAST.CDS.3715

2. alpha-D-Glucose 6-phosphate ketol-isomerase, EC 5.3.1.9
   D-Glucose 6-phosphate <-> beta-D-glucose 6-phosphate  (cytosol)
   Genes: Enterobacter_cloacae_GGT036__.RAST.CDS.275

3. beta-D-Glucose 6-phosphate ketol-isomerase, EC 5.3.1.9
   beta-D-glucose 6-phosphate <-> D-Fructose 6-phosphate  (cytosol)
   Genes: Enterobacter_cloacae_GGT036__.RAST.CDS.275

4. Phosphofructokinase, EC 2.7.1.11
   ATP + D-Fructose 6-phosphate -> ADP + D-Fructose 1,6-bisphosphate + H+  (cytosol)
   Genes: Enterobacter_cloacae_GGT036__.RAST.CDS.1800 or Enterobacter_cloacae_GGT036__.RAST.CDS.4459

5. Fructose-Bisphosphate Aldolase, EC 4.1.2.13
   D-Fructose 1,6-bisphosphate <-> Dihydroxyacetone phosphate + Glyceraldehyde 3-phosphate  (cytosol)
   Genes: Enterobacter_cloacae_GGT036__.RAST.CDS.3732 or Enterobacter_cloacae_GGT036__.RAST.CDS.3060

6. Triose-Phosphate Isomerase, EC 5.3.1.1
   Dihydroxyacetone phosphate <-> Glyceraldehyde 3-phosphate  (cytosol)
   Genes: Enterobacter_cloacae_GGT036__.RAST.CDS.4455

7. Glyceraldehyde-3-Phosphate Dehydrogenase, EC 1.2.1.12, 1.2.1.59
   Glyceraldehyde 3-phosphate + NAD+ + phosphate <-> 3-Phospho-D-glyceroyl phosphate + H+ + NADH  (cytosol)
   Genes: Enterobacter_cloacae_GGT036__.RAST.CDS.1750 or Enterobacter_cloacae_GGT036__.RAST.CDS.2699 or Enterobacter_cloacae_GGT036__.RAST.CDS.2112

8. Acylphosphatase, EC 3.6.1.7
   3-Phospho-D-glyceroyl phosphate + H2O -> 3-Phospho-D-glycerate + H+ + phosphate  (cytosol)
   Genes: Enterobacter_cloacae_GGT036__.RAST.CDS.1551

9. Phosphoglycerate Kinase, EC 2.7.2.3
   3-Phospho-D-glycerate + ATP <-> 3-Phospho-D-glyceroyl phosphate + ADP  (cytosol)
   Genes: Enterobacter_cloacae_GGT036__.RAST.CDS.3733

10. Phosphoglycerate Mutase, EC 5.4.2.1, 5.4.2.11, 5.4.2.12
   D-Glycerate 2-phosphate <-> 3-Phospho-D-glycerate  (cytosol)
   Genes: (Enterobacter_cloacae_GGT036__.RAST.CDS.658 or Enterobacter_cloacae_GGT036__.RAST.CDS.1308) or Enterobacter_cloacae_GGT036__.RAST.CDS.152

11. Fructose-Bisphosphatase, EC 3.1.3.11
   D-Fructose 1,6-bisphosphate + H2O -> D-Fructose 6-phosphate + phosphate  (cytosol)
   Genes: Enterobacter_cloacae_GGT036__.RAST.CDS.4451 or Enterobacter_cloacae_GGT036__.RAST.CDS.476

12. Glucose-6-Phosphate Isomerase, EC 5.3.1.9
   D-Glucose 6-phosphate <-> D-Fructose 6-phosphate  (cytosol)
   Genes: Enterobacter_cloacae_GGT036__.RAST.CDS.275

13. phosphoglucomutase, EC 5.4.2.2
   beta D-Glucose 1-phosphate <-> beta-D-glucose 6-phosphate  (cytosol)
   Genes: Enterobacter_cloacae_GGT036__.RAST.CDS.2382

14. Phosphoglucomutase, EC 5.4.2.2, 5.4.2.5, 5.4.2.8
   D-Glucose 1-phosphate <-> D-Glucose 6-phosphate  (cytosol)
   Genes: Enterobacter_cloacae_GGT036__.RAST.CDS.1264

15. Salicin 6 phosphate glucohydrolase, EC 3.2.1.86
   H2O + Salicin 6-phosphate -> 2-(Hydroxymethyl)phenol + beta-D-glucose 6-phosphate  (cytosol)
   Genes: Enterobacter_cloacae_GGT036__.RAST.CDS.3567 or (Enterobacter_cloacae_GGT036__.RAST.CDS.1383 or Enterobacter_cloacae_GGT036__.RAST.CDS.3336 or Enterobacter_cloacae_GGT036__.RAST.CDS.3715)

16. Arbutin 6-phosphate glucohydrolase, EC 3.2.1.86
   Arbutin 6-phosphate + H2O -> D-Glucose 6-phosphate + Hydroquinone  (cytosol)
   Genes: Enterobacter_cloacae_GGT036__.RAST.CDS.1383 or Enterobacter_cloacae_GGT036__.RAST.CDS.3336 or Enterobacter_cloacae_GGT036__.RAST.CDS.3715

17. Arbutin 6-phosphate glucohydrolase, EC 3.2.1.86
   Arbutin 6-phosphate + H2O -> beta-D-glucose 6-phosphate + Hydroquinone  (cytosol)
   Genes: Enterobacter_cloacae_GGT036__.RAST.CDS.3567 or (Enterobacter_cloacae_GGT036__.RAST.CDS.1383 or Enterobacter_cloacae_GGT036__.RAST.CDS.3715 or Enterobacter_cloacae_GGT036__.RAST.CDS.3336)

18. alcohol dehydrogenase (ethanol), EC 1.1.1.1, 1.1.1.71
   Ethanol + NAD+ <-> Acetaldehyde + H+ + NADH  (cytosol)
   Genes: Enterobacter_cloacae_GGT036__.RAST.CDS.2620 or Enterobacter_cloacae_GGT036__.RAST.CDS.6 or Enterobacter_cloacae_GGT036__.RAST.CDS.2278 or Enterobacter_cloacae_GGT036__.RAST.CDS.2188 or Enterobacter_cloacae_GGT036__.RAST.CDS.4069

19. Aldehyde Dehydrogenase (Acetaldehyde, NAD), EC 1.2.1.3, 1.2.1.5
   Acetaldehyde + H2O + NAD+ -> Acetate + 2 H+ + NADH  (cytosol)
   Genes: Enterobacter_cloacae_GGT036__.RAST.CDS.581 or Enterobacter_cloacae_GGT036__.RAST.CDS.3739

20. Acetyl Coenzyme A Synthetase, EC 6.2.1.1
   Acetate + ATP + CoA -> Acetyl-CoA + AMP + Diphosphate  (cytosol)
   Genes: Enterobacter_cloacae_GGT036__.RAST.CDS.327

21. pyruvate dehydrogenase (dihydrolipoamide) reversible, EC 2.3.1.12
   S-Acetyldihydrolipoamide + CoA <-> Acetyl-CoA + dihydrolipoamide  (cytosol)
   Genes: Enterobacter_cloacae_GGT036__.RAST.CDS.761

22. pyruvate dehydrogenase (dihydrolipoamide dehydrogenase), EC 1.8.1.4
   dihydrolipoamide + NAD+ -> H+ + lipoamide + NADH  (cytosol)
   Genes: Enterobacter_cloacae_GGT036__.RAST.CDS.762 or Enterobacter_cloacae_GGT036__.RAST.CDS.762

23. Thiamin diphosphate carboxylase
   Acetaldehyde + Thiamine diphosphate <-> Hydroxy ethyl Thiamin diphosphate  (cytosol)
   Genes: Enterobacter_cloacae_GGT036__.RAST.CDS.3273

24. 6-phospho-beta-glucosidase, EC 3.2.1.86
   6-Phospho-beta-D-glucosyl-(1,4)-D-glucose + H2O -> D-Glucose 6-phosphate + D-glucose  (cytosol)
   Genes: Enterobacter_cloacae_GGT036__.RAST.CDS.3336 or Enterobacter_cloacae_GGT036__.RAST.CDS.3715 or Enterobacter_cloacae_GGT036__.RAST.CDS.1383

25. aldose 1-epimerase (glucose), reversible, EC 5.1.3.3
   beta D-glucose <-> D-glucose  (cytosol)
   Genes: Enterobacter_cloacae_GGT036__.RAST.CDS.1309

26. Hexokinase (D-Glucose:ATP), EC 2.7.1.1, 2.7.1.2
   ATP + D-glucose -> ADP + D-Glucose 6-phosphate + H+  (cytosol)
   Genes: Enterobacter_cloacae_GGT036__.RAST.CDS.3271

27. Enolase, EC 4.2.1.11
   D-Glycerate 2-phosphate <-> H2O + Phosphoenolpyruvate  (cytosol)
   Genes: Enterobacter_cloacae_GGT036__.RAST.CDS.3622

28. Pyruvate Kinase, EC 2.7.1.40
   ADP + H+ + Phosphoenolpyruvate -> ATP + Pyruvate  (cytosol)
   Genes: Enterobacter_cloacae_GGT036__.RAST.CDS.2774 or Enterobacter_cloacae_GGT036__.RAST.CDS.1862

29. L-Lactate Dehydrogenase, EC 1.1.1.27
   L-lactate + NAD+ <-> H+ + NADH + Pyruvate  (cytosol)
   Genes: Enterobacter_cloacae_GGT036__.RAST.CDS.160

30. phosphoenolpyruvate synthase, EC 2.7.9.2
   ATP + H2O + Pyruvate -> AMP + 2 H+ + Phosphoenolpyruvate + phosphate  (cytosol)
   Genes: Enterobacter_cloacae_GGT036__.RAST.CDS.1832

31. fructose-1-phosphate kinase, EC 2.7.1.56
   ATP + D-Fructose 1-phosphate -> ADP + D-Fructose 1,6-bisphosphate + H+  (cytosol)
   Genes: Enterobacter_cloacae_GGT036__.RAST.CDS.3124 and unknown gene

32. Glucose-1-phosphatase, irreversible
   D-Glucose 1-phosphate + H2O -> D-glucose + phosphate  (cytosol)
   Genes: Enterobacter_cloacae_GGT036__.RAST.CDS.1595

33. glucose-1-phosphate adenylyltransferase, EC 2.7.7.27
   ATP + D-Glucose 1-phosphate + H+ -> ADP alpha-D-glucoside(2-) + Diphosphate  (cytosol)
   Genes: unknown gene and Enterobacter_cloacae_GGT036__.RAST.CDS.4254

34. ATPD-glucose 6-phosphotransferase, EC 2.7.1.1
   ATP + beta D-glucose -> ADP + beta-D-glucose 6-phosphate + H+  (cytosol)
   Genes: Enterobacter_cloacae_GGT036__.RAST.CDS.3271

35. Phosphofructokinase, EC 2.7.1.11
   ATP + D-Tagatose 6-phosphate -> ADP + H+ + D-Tagatose 1,6-biphosphate  (cytosol)
   Genes: (Enterobacter_cloacae_GGT036__.RAST.CDS.3124 and unknown gene) or Enterobacter_cloacae_GGT036__.RAST.CDS.4459

36. D-Glyceraldehyde:NAD+ Oxidoreductase Ec:1.2.1.3
   D-Glyceraldehyde + H2O + NAD+ <-> D-glycerate + 2 H+ + NADH  (cytosol)
   Genes: Enterobacter_cloacae_GGT036__.RAST.CDS.3739 or Enterobacter_cloacae_GGT036__.RAST.CDS.581